Organism: Streptomyces pactum. Proteins placed by automatic annotation (unreviewed entries).

Other members. Genes: B1H29_09760 (A0A1S6J5Y2), B1H29_19310 (A0A1S6JAL4), B1H29_23525 (A0A1S6JCH2)

Pathway: mycobactin biosynthesis (siderophore biosynthesis) in Streptomyces pactum.
